# Bacillus velezensis CAU B946

Carbohydrate-active enzymes of this genome, by CAZy family (locus or protein name [GenBank protein]).
Taxonomy ID: 1114958
Lineage: cellular organisms; Bacteria; Bacillati; Bacillota; Bacilli; Caryophanales; Bacillaceae; Bacillus; Bacillus subtilis group; Bacillus amyloliquefaciens group; Bacillus velezensis
Glycoside Hydrolases (GH) in 40 proteins; GlycosylTransferases (GT) in 41 proteins; Polysaccharide Lyases (PL) in 3 proteins; Carbohydrate Esterases (CE) in 8 proteins; Auxiliary Activitys (AA) in 1 proteins; Carbohydrate-Binding Modules (CBM) in 15 proteins

GH1 (3): BACAU_3612 (YdhP) [CCF07146.1]; BACAU_1170 (LacG) [CCF04704.1]; BACAU_1937 (BglA) [CCF05471.1]
GH3 (1): BACAU_0171 (YbbD) [CCF03705.1]
GH4 (3): BACAU_0812 (GlvA) [CCF04346.1]; BACAU_2738 (MelA) [CCF06272.1]; BACAU_3597 (LicH) [CCF07131.1]
GH5+CBM3 (1): BACAU_1766 (BglC) [CCF05300.1]
GH11 (1): BACAU_3412 (XynA) [CCF06946.1]
GH13 (3): BACAU_0770 (TreA) [CCF04304.1]; BACAU_2862 (Mall3) [CCF06396.1]; BACAU_0251 (Mall1) [CCF03785.1]
GH13+CBM26 (1): BACAU_0271 (AmyE) [CCF03805.1]
GH16 (1): BACAU_3641 (BglS) [CCF07175.1]
GH23 (2): BACAU_1119 (YjbJ) [CCF04653.1]; BACAU_1888 (YocA) [CCF05422.1]
GH26 (1): BACAU_3615 (YdhT) [CCF07149.1]
GH30 (2): BACAU_1770 (YnfF) [CCF05304.1]; BACAU_1936 (GbA) [CCF05470.1]
GH32 (3): BACAU_3552 (SacA) [CCF07086.1]; BACAU_3210 (CscA) [CCF06744.1]; BACAU_3774 (SacC) [CCF07308.1]
GH43 (2): BACAU_3660 (YxiA) [CCF07194.1]; BACAU_2604 (AbnA) [CCF06138.1]
GH43+CBM6 (1): BACAU_1771 (Xynd3) [CCF05305.1]
GH43+CBM91 (1): BACAU_1703 (XynB) [CCF05237.1]
GH46 (1): BACAU_3000 (CsN) [CCF06534.1]
GH51 (2): BACAU_2595 (AbfA) [CCF06129.1]; BACAU_2573 (XsA) [CCF06107.1]
GH53 (1): BACAU_1164 (GanA) [CCF04698.1]
GH68 (1): BACAU_3773 (SacB) [CCF07307.1]
GH73 (4): BACAU_3320 (LytD) [CCF06854.1]; BACAU_2806 (Lytg3) [CCF06340.1]; BACAU_1818 (Lytg1) [CCF05352.1]; BACAU_2825 (Phi105_20) [CCF06359.1]
GH126 (1): BACAU_0385 (YdaJ) [CCF03919.1]
GH171 (1): BACAU_0170 (YbbC) [CCF03704.1]
GHnc (1): BACAU_2827 (YqbO) [CCF06361.1]
GT1 (3): BACAU_1918 (YojK) [CCF05452.1]; BACAU_0529 (YdhE) [CCF04063.1]; BACAU_1181 (YjiC) [CCF04715.1]
GT2 (15): BACAU_3540 (Cged3) [CCF07074.1]; BACAU_0723 (YfnE) [CCF04257.1]; BACAU_3187 (EpsH) [CCF06721.1]; BACAU_1277 (WcaA) [CCF04811.1]; BACAU_3300 (TuaG) [CCF06834.1]; BACAU_0388 (YdaM) [CCF03922.1]; BACAU_3185 (EpsJ) [CCF06719.1]; BACAU_0730 [CCF04264.1]; BACAU_1251 (YkcC) [CCF04785.1]; BACAU_3546 (YwdF) [CCF07080.1]; BACAU_0844 (CsbB) [CCF04378.1]; BACAU_1961 (Cged1) [CCF05495.1]; BACAU_3190 (YveO) [CCF06724.1]; BACAU_3316 (GgaA) [CCF06850.1]; BACAU_3325 [CCF06859.1]
GT4 (7): BACAU_3304 (TuaC) [CCF06838.1]; BACAU_3762 [CCF07296.1]; BACAU_3758 (GlgA) [CCF07292.1]; BACAU_2069 (Ypjh3) [CCF05603.1]; BACAU_3191 (EpsD) [CCF06725.1]; BACAU_3189 (EpsF) [CCF06723.1]; BACAU_3299 (TuaH) [CCF06833.1]
GT8 (1): BACAU_3588 (GspA) [CCF07122.1]
GT26 (1): BACAU_3318 (TagA) [CCF06852.1]
GT28 (2): BACAU_2012 (UgtP) [CCF05546.1]; BACAU_1479 (MurG) [CCF05013.1]
GT51 (4): BACAU_3492 (Pbpf3) [CCF07026.1]; BACAU_0995 (Pbpf1) [CCF04529.1]; BACAU_2886 (PbpD) [CCF06420.1]; BACAU_2055 (PonA) [CCF05589.1]
GT119 (4): BACAU_3559 (RodA) [CCF07093.1]; BACAU_1478 (SpovE) [CCF05012.1]; BACAU_3402 (Ftsw3) [CCF06936.1]; BACAU_1442 (Ftsw1) [CCF04976.1]
GT122 (1): BACAU_3188 (YveQ) [CCF06722.1]
GTnc (3): BACAU_3534 (SpsG) [CCF07068.1]; BACAU_0722 (YfnF) [CCF04256.1]; BACAU_0724 (YfnD) [CCF04258.1]
PL1 (2): BACAU_0741 (PeL) [CCF04275.1]; BACAU_3655 (PelB) [CCF07189.1]
PL9 (1): BACAU_3269 (YwoF) [CCF06803.1]
CE4 (5): BACAU_0948 (YheN) [CCF04482.1]; BACAU_0790 (PdaA) [CCF04324.1]; BACAU_0158 (PdaB) [CCF03692.1]; BACAU_1625 (YlxY) [CCF05159.1]; BACAU_2414 (NodB) [CCF05948.1]
CE7 (1): BACAU_0285 (CaH) [CCF03819.1]
CE9 (1): BACAU_3249 (NagA) [CCF06783.1]
CE14 (1): BACAU_2070 (YpjG) [CCF05604.1]
AA10 (1): BACAU_1715 (YucG) [CCF05249.1]
CBM50 (5): BACAU_1202 (Xlyb5) [CCF04736.1]; BACAU_1243 (XlyA) [CCF04777.1]; BACAU_1229 (XkdP) [CCF04763.1]; BACAU_2505 (SafA) [CCF06039.1]; BACAU_0614 (Xlyb3) [CCF04148.1]
CBM50+CBM50 (2): BACAU_1894 (YocH) [CCF05428.1]; BACAU_0928 (LytE) [CCF04462.1]
CBM50+CBM50+CBM50+CBM50 (1): BACAU_1917 (LytF) [CCF05451.1]
CBM50+CBM50+CBM50+CBM50+CBM50 (1): BACAU_0923 (CwlS) [CCF04457.1]
CBM50+CBM50+GH18 (2): BACAU_1287 (YdhD) [CCF04821.1]; BACAU_0017 (YaaH) [CCF03551.1]